IMP biosynthesis via de novo pathway in Fusarium flagelliforme

Class: Purine metabolism. Proteins placed by automatic annotation (unreviewed entries).

Sub-pathway: 5-amino-1-(5-phospho-D-ribosyl)imidazole from N(2)-formyl-N(1)-(5-phospho-D-ribosyl)glycinamide
Step 1 of 2: phosphoribosylformylglycinamidine synthase (EC 6.3.5.3). Genes: FIE12Z_9242 (A0A395MFG7)
  N(2)-formyl-N(1)-(5-phospho-beta-D-ribosyl)glycinamide + L-glutamine + ATP + H2O = 2-formamido-N(1)-(5-O-phospho-beta-D-ribosyl)acetamidine + L-glutamate + ADP + phosphate + H(+) [RHEA:17129]
Step 2 of 2: phosphoribosylformylglycinamidine cyclo-ligase (EC 6.3.3.1). Genes: FIE12Z_12832 (A0A395M501), FIE12Z_12830 (A0A395M6H1)
  2-formamido-N(1)-(5-O-phospho-beta-D-ribosyl)acetamidine + ATP = 5-amino-1-(5-phospho-beta-D-ribosyl)imidazole + ADP + phosphate + H(+) [RHEA:23032]
Step 2 of 2: phosphoribosylformylglycinamidine cyclo-ligase (EC 6.3.3.1); phosphoribosylamine--glycine ligase (EC 6.3.4.13). Genes: FIE12Z_8944 (A0A395MG22)
  2-formamido-N(1)-(5-O-phospho-beta-D-ribosyl)acetamidine + ATP = 5-amino-1-(5-phospho-beta-D-ribosyl)imidazole + ADP + phosphate + H(+) [RHEA:23032]
  5-phospho-beta-D-ribosylamine + glycine + ATP = N(1)-(5-phospho-beta-D-ribosyl)glycinamide + ADP + phosphate + H(+) [RHEA:17453]

Sub-pathway: 5-amino-1-(5-phospho-D-ribosyl)imidazole-4-carboxylate from 5-amino-1-(5-phospho-D-ribosyl)imidazole (carboxylase route)
Step 1 of 1: phosphoribosylaminoimidazole carboxylase (EC 4.1.1.21). Genes: FIE12Z_1258 (A0A395N3F2)
  5-amino-1-(5-phospho-D-ribosyl)imidazole-4-carboxylate + H(+) = 5-amino-1-(5-phospho-beta-D-ribosyl)imidazole + CO2 [RHEA:10792]

Sub-pathway: 5-amino-1-(5-phospho-D-ribosyl)imidazole-4-carboxamide from 5-amino-1-(5-phospho-D-ribosyl)imidazole-4-carboxylate
Step 2 of 2: adenylosuccinate lyase (EC 4.3.2.2). Genes: FIE12Z_11662 (A0A395M8B6)
  N(6)-(1,2-dicarboxyethyl)-AMP = fumarate + AMP [RHEA:16853]
  (2S)-2-[5-amino-1-(5-phospho-beta-D-ribosyl)imidazole-4-carboxamido]succinate = 5-amino-1-(5-phospho-beta-D-ribosyl)imidazole-4-carboxamide + fumarate [RHEA:23920]

Sub-pathway: IMP from 5-formamido-1-(5-phospho-D-ribosyl)imidazole-4-carboxamide
Step 1 of 1: IMP cyclohydrolase (EC 3.5.4.10); phosphoribosylaminoimidazolecarboxamide formyltransferase (EC 2.1.2.3). Genes: FIE12Z_2358 (A0A395N0S6)
  IMP + H2O = 5-formamido-1-(5-phospho-D-ribosyl)imidazole-4-carboxamide [RHEA:18445]
  (6R)-10-formyltetrahydrofolate + 5-amino-1-(5-phospho-beta-D-ribosyl)imidazole-4-carboxamide = 5-formamido-1-(5-phospho-D-ribosyl)imidazole-4-carboxamide + (6S)-5,6,7,8-tetrahydrofolate [RHEA:22192]

Sub-pathway: N(1)-(5-phospho-D-ribosyl)glycinamide from 5-phospho-alpha-D-ribose 1-diphosphate
Step 1 of 2: amidophosphoribosyltransferase (EC 2.4.2.14). Genes: FIE12Z_827 (A0A395N4L0)
  5-phospho-beta-D-ribosylamine + L-glutamate + diphosphate = 5-phospho-alpha-D-ribose 1-diphosphate + L-glutamine + H2O [RHEA:14905]

Not placed at a step:
Other members. Genes: FIE12Z_9231 (A0A395MH99)
